Lipopolysaccharide Biosynthesis / Recycling in Campylobacter hepaticus HV10
Subsystem of EMBL GEMs Campylobacter hepaticus HV10, a genome-scale metabolic model of Campylobacter hepaticus HV10. It holds 32 reactions and 17 genes.
The model file names no subsystems; reactions are grouped by the subsystem or pathway that their identifiers have in BiGG, VMH, KEGG or MetaCyc, so a group may be only a fragment of its pathway.

- D-Arabinose 5-phosphate + H2O + Phosphoenolpyruvate -> 3-Deoxy-D-manno-octulosonate 8-phosphate + Phosphate in the cytosol. 3-deoxy -D-manno-octulosonic -acid 8-phosphate synthase (EC 2.5.1.55), encoded by kdsA [WP_066777970_1].
- H2O + 3-Deoxy-D-manno-octulosonate 8-phosphate -> 3-Deoxy-D-manno-2-octulosonate + Phosphate in the cytosol. 3-deoxy-manno-octulosonate-8-phosphatase (EC 3.1.3.45), encoded by A2J15_RS03385 [WP_066776695_1].
- Sedoheptulose 7-phosphate -> D-Glycero-D-manno-heptose 7-phosphate in the cytosol. Sedoheptulose 7-phosphate isomerase (EC 5.3.1.28), encoded by gmhA [WP_066776426_1].
- ATP + D-Glycero-D-manno-heptose 7-phosphate -> ADP + D-Glycero-D-manno-heptose 1,7-bisphosphate + H+ in the cytosol. D-glycero-D-manno-heptose 7-phosphate kinase, encoded by rfaE1 [WP_066776423_1].
- D-Glycero-D-manno-heptose 1,7-bisphosphate + H2O -> D-Glycero-D-manno-heptose 1-phosphate + Phosphate in the cytosol. D-glycero-D-manno-heptose 1,7-bisphosphate phosphatase, encoded by WP_066776418.1.
- ATP + D-Glycero-D-manno-heptose 1-phosphate + H+ -> ADP-D-glycero-D-manno-heptose + Diphosphate in the cytosol. D-glycero-D-manno-hepose 1-phosphate adenyltransferase (EC 2.7.7.70), encoded by rfaE1 [WP_066776423_1].
- ADP-D-glycero-D-manno-heptose -> ADP-L-glycero-D-manno-heptose in the cytosol. ADP-D-glycero-D-manno-heptose epimerase (EC 5.1.3.20), encoded by rfaD [WP_066776420_1].
- ADP-L-glycero-D-manno-heptose + KDO(2)-lipid (A) -> ADP + H+ + Heptosyl-kdo2-lipidA in the cytosol. Heptosyltransferase I (LPS core synthesis) (EC 2.4), no gene assigned.
- ADP-L-glycero-D-manno-heptose + Heptosyl-kdo2-lipidA -> ADP + H+ + Heptosyl-heptosyl-kdo2-lipidA in the cytosol. Heptosyltransferase II (LPS core synthesis) (EC 2), encoded by waaF [WP_066776437_1].
- Heptosyl-heptosyl-kdo2-lipidA + UDPglucose -> H+ + UDP + Glucosyl-heptosyl-heptosyl-kdo2-lipidA in the cytosol. Glucosyltransferase (LPS core synthesis) (glucosyl-(1->4Hep1)-heptosyl-(1->3)-heptosyl-(1->5)-kdo2-lipidA), encoded by A2J15_RS01285 [WP_066778099_1].
- ADP-L-glycero-D-manno-heptose + Glucosyl-heptosyl-heptosyl-kdo2-lipidA -> ADP + H+ + Heptosyl-glucosyl-heptosyl-heptosyl-kdo2-lipidA in the cytosol. Heptosyltransferase (LPS core synthesis) (heptosyl-(1->3Hep2)-glucosyl-(1->4Hep1)-heptosyl-(1->3)-heptosyl-(1->5)-kdo2-lipidA), no gene assigned.
- ATP [cytosol] + H2O [cytosol] + Heptosyl-glucosyl-heptosyl-heptosyl-kdo2-lipidA [cytosol] -> ADP [cytosol] + H+ [cytosol] + Phosphate [cytosol] + Heptosyl-glucosyl-heptosyl-heptosyl-kdo2-lipidA [periplasm]. Geobacter metallireucens modelified lipid A transport via ABC system (periplasm), encoded by A2J15_RS02745 [WP_066778213_1].
- Undecaprenyl phosphate-4-amino-4-deoxy-L-arabinose + Heptosyl-glucosyl-heptosyl-heptosyl-kdo2-lipidA -> Undecaprenyl phosphate + 4-Amino-4-deoxy-L-arabinose modified core oligosaccharide lipid A (G. metallireducens, variant 1) in the periplasm. 4-amino-4-deoxy-L-arabinotransferase (LPS lipid A modification, periplasmic face of membrane)), no gene assigned.
- ATP [cytosol] + H2O [cytosol] + 4-Amino-4-deoxy-L-arabinose modified core oligosaccharide lipid A (G. metallireducens, variant 1) [periplasm] -> ADP [cytosol] + H+ [cytosol] + Phosphate [cytosol] + 4-Amino-4-deoxy-L-arabinose modified core oligosaccharide lipid A (G. metallireducens, variant 1) [extracellular space]. G. metallireducens core lipid A transport via ABC system (periplasm to extracellular), no gene assigned.
- Undecaprenyl phosphate [periplasm] -> Undecaprenyl phosphate [cytosol]. Undecaprenyl phosphate transport (cytoplasm to periplasm), no gene assigned.
- (R)-3-Hydroxytetradecanoyl-[acyl-carrier protein] + UDP-N-acetyl-D-glucosamine <-> Acyl carrier protein + UDP-3-O-(3-hydroxytetradecanoyl)-N-acetylglucosamine in the cytosol. UDP-N-acetylglucosamine acyltransferase (EC 2.3.1.129), encoded by lpxA [WP_066777712_1] or (acpP [WP_066777208_1] and lpxA [WP_066777712_1]).
- H2O + UDP-3-O-(3-hydroxytetradecanoyl)-N-acetylglucosamine -> Acetate + UDP-3-O-(3-hydroxytetradecanoyl)-D-glucosamine in the cytosol. UDP-3-O-acetylglucosamine deacetylase (EC 3.5.1.108), no gene assigned.
- (R)-3-Hydroxytetradecanoyl-[acyl-carrier protein] + UDP-3-O-(3-hydroxytetradecanoyl)-D-glucosamine -> Acyl carrier protein + H+ + UDP-2,3-bis(3-hydroxytetradecanoyl)glucosamine in the cytosol. UDP-3-O-(3-hydroxymyristoyl)glucosamine acyltransferase (EC 2.3.1.191), no gene assigned.
- 2,3-Bis(3-hydroxytetradecanoyl)-beta-D-glucosaminyl 1-phosphate + UDP-2,3-bis(3-hydroxytetradecanoyl)glucosamine -> H+ + Lipid A Disaccharide + UDP in the cytosol. Lipid A disaccaride synthase (EC 2.4.1.182), no gene assigned.
- ATP + Lipid A Disaccharide -> ADP + H+ + 2,3,2'3'-Tetrakis(beta-hydroxymyristoyl)-D-glucosaminyl-1,6-beta-D-glucosamine 1,4'-bisphosphate in the cytosol. Tetraacyldisaccharide 4'kinase (EC 2.7.1.130), encoded by A2J15_RS02705 [WP_066778229_1].
- CMP-3-deoxy-D-manno-octulosonate + 2,3,2'3'-Tetrakis(beta-hydroxymyristoyl)-D-glucosaminyl-1,6-beta-D-glucosamine 1,4'-bisphosphate -> CMP + H+ + KDO-lipid IV(A) in the cytosol. 3-deoxy-D-manno-octulosonic acid transferase (EC 2.4.99.12), no gene assigned.
- CMP-3-deoxy-D-manno-octulosonate + KDO-lipid IV(A) -> CMP + H+ + KDO(2)-lipid IV(A) in the cytosol. 3-deoxy-D-manno-octulosonic acid transferase (EC 2.4.99.13), no gene assigned.
- Dodecanoyl-ACP (n-C12:0ACP) + KDO(2)-lipid IV(A) -> Acyl carrier protein + KDO(2)-lipid IV(A) with laurate in the cytosol. Endotoxin Synthesis (lauroyl transferase) (EC 2.3.1.241), encoded by A2J15_RS01310 [WP_066778651_1].
- KDO(2)-lipid IV(A) with laurate + Myristoyl-ACP (n-C14:0ACP) -> Acyl carrier protein + KDO(2)-lipid (A) in the cytosol. Endotoxin Synthesis (myristoyl transferase) (EC 2.3.1.243), no gene assigned.
- ATP [cytosol] + H2O [cytosol] + KDO(2)-lipid (A) [cytosol] -> ADP [cytosol] + H+ [cytosol] + Phosphate [cytosol] + KDO(2)-lipid (A) [periplasm]. Lipid A transport via ABC system (periplasm), encoded by A2J15_RS02745 [WP_066778213_1] or pglK [WP_066778659_1].
- KDO(2)-lipid (A) + Phosphatidylethanolamine (dihexadec-9enoyl, n-C16:1) -> 1,2-Diacyl-sn-glycerol (dihexadec-9-enoyl, n-C16:1) + Phosphoethanolamine KDO(2)-lipid (A) in the periplasm. Phosphoethanolamine transferase (c-C16:1), encoded by A2J15_RS04160 [WP_066777407_1].
- Phosphoethanolamine KDO(2)-lipid (A) [periplasm] -> Phosphoethanolamine KDO(2)-lipid (A) [extracellular space]. Phosphoethanolamine lipid A transport via vector (periplasm to extracellular), no gene assigned.
- KDO(2)-lipid (A) + Phosphatidylethanolamine (dioctadec-11-enoyl, n-C18:1) -> 1,2-Diacyl-sn-glycerol (dioctadec-11-enoyl, n-C18:1) + Phosphoethanolamine KDO(2)-lipid (A) in the periplasm. Phosphoethanolamine transferase (c-C16:1), encoded by A2J15_RS04160 [WP_066777407_1].
- H2O + UDP-2,3-bis(3-hydroxytetradecanoyl)glucosamine -> 2 H+ + 2,3-Bis(3-hydroxytetradecanoyl)-beta-D-glucosaminyl 1-phosphate + UMP in the cytosol. UDP-sugar hydrolase (EC 3.6.1.54), encoded by WP_066777748.1.
- NAD+ + UDP-D-glucuronate -> CO2 + NADH + UDP-4-keto-pyranose in the cytosol. UDP-glucuronate C-4'' decarboxylase (EC 1.1.1.305), no gene assigned.
- L-Glutamate + UDP-4-keto-pyranose <-> 2-Oxoglutarate + Uridine 5''-diphospho-{beta}-4-deoxy-4-amino-L-arabinose in the cytosol. UDP-4''-ketopentose:UDP-4-amino-4-deoxy-L-arabinose aminotransferase (EC 2.6.1.87), encoded by pseC [WP_066776059_1].
- Undecaprenyl phosphate-4-amino-4-deoxy-L-arabinose [cytosol] -> Undecaprenyl phosphate-4-amino-4-deoxy-L-arabinose [periplasm]. Transport (cytoplasm to periplasm), no gene assigned.